A KEGG organism pathway
Organism: Thermotoga maritima MSB8 (Prokaryotes > Bacteria > Thermotogota > Thermotoga)
Derived from the reference map by orthology, which does not show that the pathway is active here.

Interactions and regulation (reference wiring, genes placed by orthology)
* Key: -> activation, -| inhibition, => induced expression, =| repressed expression, --- binding, -+- dissociation, ..> indirect effect, -/- lost interaction, ... state change.
* Orthophosphate is linked to the complex of pstB + THMA_1287 [pstA] + THMA_1288 [pstC] + THMA_1289 [pstS] (relation type not given)
* Spermidine/Putrescine is linked to the complex of THMA_1403 [potA] + THMA_1404 [potB] + THMA_1405 [potC] + THMA_1402 [potD] (relation type not given)
* L-Arginine/L-Lysine/L-Histidine is linked to the complex of THMA_0609 [artP] + THMA_0608 [artQ] + THMA_0607 [artR] (relation type not given)
* Lipopolysaccharide is linked to THMA_1076 [lptB] (relation type not given)
* Maltose/Maltodextrin is linked to the complex of THMA_1258 [msmX]/THMA_1301 [msmX] + THMA_1228 [malG]/THMA_1880 [malG] + THMA_1229 [malF]/THMA_1881 [malF] + THMA_1230 [malE]/THMA_1882 [malE] (relation type not given)
* Galactose oligosaccharide/Cyclomaltodextrin/Maltodextrin is linked to THMA_1258 [msmX]/THMA_1301 [msmX] (relation type not given)
* L-Valine/L-Leucine/L-Isoleucine is linked to the complex of THMA_1162 [livF] + livG + THMA_1160 [livM] + THMA_1159 [livH] + THMA_1158 [livK] (relation type not given)
* Melibiose/Raffinose/Isomaltotriose is linked to THMA_1258 [msmX]/THMA_1301 [msmX] (relation type not given)
* Mannitol/D-Sorbitol is linked to THMA_1258 [msmX]/THMA_1301 [msmX] (relation type not given)
* Sucrose/Maltose/alpha,alpha-Trehalose is linked to THMA_1258 [msmX]/THMA_1301 [msmX] (relation type not given)
* Digalacturonate is linked to the complex of THMA_0436 [aguG] + THMA_0437 [aguF] + THMA_0438 [aguE] (relation type not given)
* Oligopeptide is linked to the complex of THMA_1792 [oppF] + THMA_1791 [oppD] + THMA_1790 [oppC] + THMA_1789 [oppB] + THMA_1788 [oppA] (relation type not given)
* alpha,alpha-Trehalose/Maltose is linked to the complex of THMA_1894 [thuG] + THMA_1895 [thuF] + THMA_1896 [thuE] (relation type not given)
* Cellobiose is linked to THMA_1258 [msmX]/THMA_1301 [msmX] (relation type not given)
* Chitobiose is linked to the complex of THMA_0831 [chiG] + THMA_0830 [chiF] + THMA_0829 [chiE] (relation type not given)
* alpha-1,5-L-Arabinobiose/alpha-1,5-L-Arabinotriose/alpha-1,5-L-Arabinotetraose is linked to THMA_1258 [msmX]/THMA_1301 [msmX] (relation type not given)
* Chitobiose is linked to THMA_1258 [msmX]/THMA_1301 [msmX] (relation type not given)
* D-Glucose/D-Mannose is linked to THMA_1258 [msmX]/THMA_1301 [msmX] (relation type not given)
* Adenosine/Inosine/Uridine is linked to the complex of THMA_0098 [bmpA] + THMA_0101 [nupC] + THMA_0099 [nupA] + THMA_0100 [nupB] (relation type not given)
* Zinc cation is linked to the complex of THMA_0120 [znuC] + THMA_0121 [znuB] + THMA_0119 [znuA] (relation type not given)
* AI-2/D-Ribose/D-Xylose is linked to the complex of THMA_0111 [rbsA]/THMA_0979 [rbsA]/THMA_1891 [rbsA] + rbsC/THMA_0108 [rbsC]/THMA_1892 [rbsC] + THMA_0110 [rbsB]/THMA_0981 [rbsB]/THMA_1893 [rbsB] (relation type not given)
* Biotin is linked to THMA_0818 [bioY] (relation type not given)
* Biotin is linked to the complex of THMA_1918 [ecfT] + THMA_1704 [ecfA1] + THMA_0818 [bioY] + THMA_0229 [ecfA2] (relation type not given)
* sn-Glycerol 3-phosphate is linked to the complex of THMA_1145 [ugpE] + THMA_1144 [ugpA] + THMA_1143 [ugpB] (relation type not given)
* Inositol 1-phosphate is linked to the complex of THMA_0427 [inoK] + THMA_0426 [inoG] + THMA_0425 [inoF] + THMA_0424 [inoE] (relation type not given)

Genes
* THMA_1402: spermidine/putrescine ABC transporter substrate-binding protein [K11069]
* THMA_1405: spermidine/putrescine ABC transporter permease [K11070]
* THMA_1404: spermidine/putrescine ABC transporter permease [K11071]
* THMA_1403: spermidine/putrescine ABC transporter ATP-binding protein [K11072; EC 7.6.2.11]
* THMA_1230: sugar ABC transporter substrate-binding protein [K10108]
* THMA_1882: sugar ABC transporter substrate-binding protein [K10108]
* THMA_1229: maltose ABC transporter permease [K10109]
* THMA_1881: maltose ABC transporter permease [K10109]
* THMA_1228: maltose ABC transporter permease [K10110]
* THMA_1880: maltose ABC transporter permease [K10110]
* THMA_1258: sugar ABC transporter ATP-binding protein [K10112; EC 7.5.2.-]
* THMA_1301: maltose/maltodextrin transport ATP-binding protein MalK [K10112; EC 7.5.2.-]
* THMA_0438: sugar ABC transporter substrate-binding protein [K17241]
* THMA_0437: sugar ABC transporter permease [K17242]
* THMA_0436: sugar ABC transporter permease [K17243]
* THMA_1896: ABC transporter substrate-binding protein [K10236]
* THMA_1895: ABC transporter permease [K10237]
* THMA_1894: sugar ABC transporter permease [K10238]
* THMA_0829: sugar ABC transporter substrate-binding protein [K17244]
* THMA_0830: lactose ABC transporter permease [K17245]
* THMA_0831: sugar ABC transporter permease [K17246]
* THMA_0098: membrane protein [K07335]
* THMA_0100: sugar ABC transporter permease [K23535]
* THMA_0101: branched-chain amino acid ABC transporter permease [K23536]
* THMA_0099: heme ABC transporter ATP-binding protein [K23537]
* THMA_0110: sugar ABC transporter substrate-binding protein [K10439]
* THMA_0981: ribose ABC transporter substrate-binding protein [K10439]
* THMA_1893: LacI family transcriptional regulator [K10439]
* THMA_0108: ribose ABC transporter permease [K10440]
* rbsC (THMA_0978): ribose ABC transporter permease [K10440]
* THMA_1892: ribose ABC transporter permease [K10440]
* THMA_0111: D-ribose transporter ATP-binding protein [K10441; EC 7.5.2.7]
* THMA_0979: D-ribose transporter ATP-binding protein [K10441; EC 7.5.2.7]
* THMA_1891: D-ribose transporter ATP-binding protein [K10441; EC 7.5.2.7]
* THMA_0982: ribose pyranase [K06726; EC 5.4.99.62]
* THMA_0424: sugar ABC transporter substrate-binding protein [K17237]
* THMA_0425: ABC transporter [K17238]
* THMA_0426: sugar ABC transporter permease [K17239]
* THMA_0427: sugar ABC transporter ATP-binding protein [K17240]
* THMA_1143: glycerol-3-phosphate ABC transporter substrate-binding protein [K05813]
* THMA_1144: glycerol-3-phosphate ABC transporter permease [K05814]
* THMA_1145: glycerol-3-phosphate ABC transporter permease [K05815]
* THMA_1289: phosphate ABC transporter substrate-binding protein [K02040]
* THMA_1288: phosphate ABC transporter permease [K02037]
* THMA_1287: phosphate ABC transporter permease [K02038]
* pstB (THMA_1286): phosphate ABC transporter ATP-binding protein [K02036; EC 7.3.2.1]
* THMA_0609: amino acid ABC transporter substrate-binding protein [K23059]
* THMA_0608: nickel transporter [K17077]
* THMA_0607: amino acid ABC transporter ATPase [K23060; EC 7.4.2.1]
* THMA_1158: branched-chain amino acid ABC transporter substrate-binding protein [K01999]
* THMA_1159: ABC transporter permease [K01997]
* THMA_1160: ABC transporter permease [K01998]
* livG (THMA_1161): leucine/isoleucine/valine transporter ATP-binding subunit [K01995]
* THMA_1162: amino acid ABC transporter ATPase [K01996]
* THMA_1788: peptide ABC transporter substrate-binding protein [K15580]
* THMA_1789: peptide ABC transporter permease [K15581]
* THMA_1790: peptide ABC transporter permease [K15582]
* THMA_1791: peptide ABC transporter ATP-binding protein [K15583]
* THMA_1792: peptide ABC transporter ATP-binding protein [K10823]
* THMA_0119: metal ABC transporter substrate-binding protein [K09815]
* THMA_0121: metal ABC transporter permease [K09816]
* THMA_0120: metal ABC transporter ATP-binding protein [K09817; EC 7.2.2.20]
* THMA_0818: biotin transporter BioY [K03523]
* THMA_1918: cobalt transporter [K16785]
* THMA_1704: cobalt ABC transporter [K16786; EC 7.-.-.-]
* THMA_0229: ABC transporter ATP-binding protein [K16787; EC 7.-.-.-]
* THMA_1076: ABC transporter [K06861; EC 7.5.2.5]
* THMA_1281: multidrug ABC transporter ATPase [K18889]
* THMA_0039: ABC transporter ATP-binding protein [K18890]
* THMA_0294: multidrug ABC transporter ATP-binding protein [K18887]
* THMA_0295: multidrug ABC transporter ATP-binding protein [K18888]

Name of this pathway: ABC transporters - Thermotoga maritima MSB8
KEGG pathway tmw02010
Class: Environmental Information Processing > Membrane transport
